Organism: Mus musculus
Source: Rat Genome Database disease ontology annotations
Evidence codes: ISO sequence orthology

Genes annotated directly (5):
- Il17ra (interleukin 17 receptor A): ISO from ClinVar PMID:16670328
- Jak3 (Janus kinase 3): ISO from ClinVar PMID:25741868
- Krt6a (keratin 6A): ISO from ClinVar PMID:25741868
- Mapk8 (mitogen-activated protein kinase 8): ISO PMID:31784499
- Stat1 (signal transducer and activator of transcription 1): ISO from CTD PMID:21714643; ISO from ClinVar PMID:21714643

Further genes annotated to more specific terms (9):
- Card9 (caspase recruitment domain family, member 9)
- Cdc45 (cell division cycle 45)
- Clec7a (C-type lectin domain family 7, member a)
- Il17f (interleukin 17F)
- Il17rc (interleukin 17 receptor C)
- Il21r (interleukin 21 receptor)
- Rela (Rela proto-oncogene, NFKB subunit)
- Tnr (tenascin R)
- Traf3ip2 (TRAF3 interacting protein 2)

Disease: chronic mucocutaneous candidiasis
A candidiasis that refers to a heterogeneous group of disorders characterized by recurrent or persistent superficial fungal infections located in skin, located in mucous membrane, or located in nail due to T-cell defects, has-agent Candida species and has symptom scaling of skin lesions, has symptom thickening of nails, has symptom swollen periungal tissue, and has symptom scarring of the scalp.
Identifier: DOID:2058
Synonyms: chronic mucocutaneous candidiases
Parent terms: is a candidiasis; is a dermatomycosis; is a nail disease
Child terms with annotated genes: immunodeficiency 31C (3); immunodeficiency 51 (2); Autoinflammatory Disease, Familial, Behcet-Like-3 (1); Candidiasis, Familial, 6 (1); Candidiasis, Familial, 8 (1); Immunodeficiency 103 (1); Candidiasis, Familial, 9 (1); Candidiasis, Familial, 4 (1)
